Fatty acid biosynthesis in Miniimonas arenae

Class: Lipid metabolism. Proteins placed by automatic annotation (unreviewed entries).

Member: beta-ketoacyl-[acyl-carrier-protein] synthase III (EC 2.3.1.180). Genes: fabH (FH969_02740, A0A5C5BFZ9)
  malonyl-[ACP] + acetyl-CoA + H(+) = 3-oxobutanoyl-[ACP] + CO2 + CoA [RHEA:12080]
Other members. Genes: acpP (FH969_02735, A0A5C5BEL0)
